# RNA degradation - Thalassobellus suaedae
KEGG pathway tsx03018
Organism: Thalassobellus suaedae (Prokaryotes > Bacteria > Bacteroidota > Thalassobellus)
The steps and any description are KEGG's general ones. This genome's genes are matched to them by orthology.
Only part of this genome's gene assignments is listed here.
Class: Genetic Information Processing > Folding, sorting and degradation

Genes:
- pfkA (RHP49_14430): (GenBank) 6-phosphofructokinase [K00850; EC 2.7.1.11]
- ppk1 (RHP49_16015): (GenBank) polyphosphate kinase 1 [K00937; EC 2.7.4.1]
- RHP49_10505: polyribonucleotide nucleotidyltransferase [K00962; EC 2.7.7.8]
- eno (RHP49_03710): (GenBank) phosphopyruvate hydratase [K01689; EC 4.2.1.11]
- rho (RHP49_01810): transcription termination factor Rho [K03628]
- recQ (RHP49_11545): (GenBank) DNA helicase RecQ [K03654; EC 5.6.2.4]
- RHP49_12225: RecQ family ATP-dependent DNA helicase [K03654; EC 5.6.2.4]
- RHP49_14045: RecQ family ATP-dependent DNA helicase [K03654; EC 5.6.2.4]
- dnaK (RHP49_16700): molecular chaperone DnaK [K04043]
- RHP49_02600: DEAD/DEAH box helicase [K05592; EC 5.6.2.7]
- RHP49_00780: DEAD/DEAH box helicase [K11927; EC 5.6.2.7]
- RHP49_03155: DEAD/DEAH box helicase [K11927; EC 5.6.2.7]
- RHP49_07175: RNB domain-containing ribonuclease [K12573; EC 3.1.13.1]
- rny (RHP49_14260): ribonucrease Y [K18682; EC 3.1.-.-]
- ppk2 (RHP49_09990): (GenBank) polyphosphate kinase 2 [K22468; EC 2.7.4.34]
